A KEGG organism pathway
Organism: Candidatus Methylacidiphilum fumarolicum (Prokaryotes > Bacteria > Verrucomicrobiota > Methylacidiphilum)
Genes are placed on KEGG's reference pathway by orthology. The organism may not use every step.

Reaction sequence 1 (genes listed for only part of it)
1) Malonyl-[acyl-carrier protein] => Malonyl-[acp] methyl ester. Reaction R09543. No gene is listed for this step.
2) Malonyl-[acp] methyl ester => 3-Ketoglutaryl-[acp] methyl ester. Malonyl-[acp] methyl ester + Malonyl-[acyl-carrier protein] <=> 3-Ketoglutaryl-[acp] methyl ester + CO2 + Acyl-carrier protein (R10115, EC 2.3.1.179). Catalysed by 3-oxoacyl-[acyl-carrier-protein] synthase II: fabF (MFUM_0692).
3) 3-Ketoglutaryl-[acp] methyl ester => 3-Hydroxyglutaryl-[acp] methyl ester. 3-Ketoglutaryl-[acp] methyl ester + NADPH + H+ <=> 3-Hydroxyglutaryl-[acp] methyl ester + NADP+ (R10116, EC 1.1.1.100). Catalysed by 3-oxoacyl-[acyl-carrier protein] reductase: fabG (MFUM_0694), fabG (MFUM_1817).
4) 3-Hydroxyglutaryl-[acp] methyl ester => Enoylglutaryl-[acp] methyl ester. Reaction R10117. No gene is listed for this step.
5) Enoylglutaryl-[acp] methyl ester => Glutaryl-[acp] methyl ester. Enoylglutaryl-[acp] methyl ester + NADPH + H+ <=> Glutaryl-[acp] methyl ester + NADP+ (R10118, EC 1.3.1.10). Catalysed by enoyl-[acyl-carrier protein] reductase I: fabI (MFUM_0862).
6) Glutaryl-[acp] methyl ester => 3-Ketopimeloyl-[acp] methyl ester. Glutaryl-[acp] methyl ester + Malonyl-[acyl-carrier protein] <=> 3-Ketopimeloyl-[acp] methyl ester + CO2 + Acyl-carrier protein (R10119, EC 2.3.1.179). Catalysed by 3-oxoacyl-[acyl-carrier-protein] synthase II: fabF.
7) 3-Ketopimeloyl-[acp] methyl ester => 3-Hydroxypimeloyl-[acp] methyl ester. 3-Ketopimeloyl-[acp] methyl ester + NADPH + H+ <=> 3-Hydroxypimeloyl-[acp] methyl ester + NADP+ (R10120, EC 1.1.1.100). Catalysed by 3-oxoacyl-[acyl-carrier protein] reductase: fabG.
8) 3-Hydroxypimeloyl-[acp] methyl ester => Enoylpimeloyl-[acp] methyl ester. Reaction R10121. No gene is listed for this step.
9) Enoylpimeloyl-[acp] methyl ester => Pimeloyl-[acyl-carrier protein] methyl ester. Enoylpimeloyl-[acp] methyl ester + NADPH + H+ <=> Pimeloyl-[acyl-carrier protein] methyl ester + NADP+ (R10122, EC 1.3.1.10). Catalysed by enoyl-[acyl-carrier protein] reductase I: fabI.
10) Pimeloyl-[acyl-carrier protein] methyl ester => Pimeloyl-[acyl-carrier protein]. Reaction R09725. No gene is listed for this step.

Reaction sequence 2 (genes listed for only part of it)
1) Pimeloyl-[acyl-carrier protein] => 8-Amino-7-oxononanoate. Reaction R10124. No gene is listed for this step.
2) New starting compound: Pimeloyl-CoA => 8-Amino-7-oxononanoate. Reaction R03210. No gene is listed for this step.
3) 8-Amino-7-oxononanoate => 7,8-Diaminononanoate. S-Adenosyl-L-methionine + 8-Amino-7-oxononanoate <=> S-Adenosyl-4-methylthio-2-oxobutanoate + 7,8-Diaminononanoate (R03231, EC 2.6.1.62). Catalysed by adenosylmethionine---8-amino-7-oxononanoate aminotransferase: bioA (MFUM_1745).
4) 7,8-Diaminononanoate => Dethiobiotin. ATP + 7,8-Diaminononanoate + CO2 <=> ADP + Orthophosphate + Dethiobiotin (R03182, EC 6.3.3.3). Catalysed by dethiobiotin synthetase: bioD (MFUM_1358).
5) Dethiobiotin => Biotin. Dethiobiotin + Sulfur donor + 2 S-Adenosyl-L-methionine + 2 e- + 2 H+ <=> Biotin + 2 L-Methionine + 2 5'-Deoxyadenosine (R01078, EC 2.8.1.6). Catalysed by biotin synthase: bioB (MFUM_1346).

Further reactions
* 8-Amino-7-(carboxyamino)nonanoate => Dethiobiotin. 8-Amino-7-(carboxyamino)nonanoate + ATP <=> Dethiobiotin + ADP + Orthophosphate (R12934, EC 6.3.3.3). Catalysed by dethiobiotin synthetase: bioD.
* Biotin => Biotinyl-5'-AMP. ATP + Biotin <=> Diphosphate + Biotinyl-5'-AMP (R01074, EC 6.3.4.15). Catalysed by BirA family transcriptional regulator, biotin operon repressor / biotin---[acetyl-CoA-carboxylase] ligase: MFUM_0872.
* Biotinyl-5'-AMP => Holo-[carboxylase]. Biotinyl-5'-AMP + Apo-[carboxylase] <=> AMP + Holo-[carboxylase] (R05145, EC 6.3.4.15). Catalysed by BirA family transcriptional regulator, biotin operon repressor / biotin---[acetyl-CoA-carboxylase] ligase: MFUM_0872.

This pathway is Biotin metabolism - Candidatus Methylacidiphilum fumarolicum.
KEGG pathway mfh00780
Class: Metabolism > Metabolism of cofactors and vitamins
